# C5-Branched dibasic acid metabolism - Neisseria lisongii
KEGG pathway nls00660
Organism: Neisseria lisongii (Prokaryotes > Bacteria > Betaproteobacteria > Neisseria)
Genes are placed on KEGG's reference pathway by orthology. The organism may not use every step.
Class: Metabolism > Carbohydrate metabolism

Isoleucine biosynthesis, pyruvate => 2-oxobutanoate (module M00535, partly present)
(1) Pyruvate => (R)-2-Methylmalate. Reaction R07399. No gene is listed for this step.
(2) (R)-2-Methylmalate <=> 2-Methylmaleate. (R)-2-Methylmalate <=> 2-Methylmaleate + H2O (R03896, EC 4.2.1.35). Catalysed by 3-isopropylmalate/(R)-2-methylmalate dehydratase large subunit: leuC (PJU73_03115); 3-isopropylmalate/(R)-2-methylmalate dehydratase small subunit: leuD (PJU73_03110).
(3) 2-Methylmaleate <=> D-erythro-3-Methylmalate. 2-Methylmaleate + H2O <=> D-erythro-3-Methylmalate (R03898, EC 4.2.1.35). Catalysed by 3-isopropylmalate/(R)-2-methylmalate dehydratase large subunit: leuC; 3-isopropylmalate/(R)-2-methylmalate dehydratase small subunit: leuD.
(4) D-erythro-3-Methylmalate <=> 2-Oxobutanoate. 2-Oxobutanoate + CO2 + NADH + H+ <=> D-erythro-3-Methylmalate + NAD+ (R00994, EC 1.1.1.85). Catalysed by 3-isopropylmalate dehydrogenase: leuB (PJU73_03095).

Further reactions
- Pyruvate => (S)-2-Acetolactate. (S)-2-Acetolactate + CO2 <=> 2 Pyruvate (R00226, EC 2.2.1.6). Catalysed by acetolactate synthase I/II/III large subunit: ilvB (PJU73_01185); acetolactate synthase I/III small subunit: ilvN (PJU73_01190).
- (3S)-Citramalyl-CoA <=> Pyruvate. (3S)-Citramalyl-CoA <=> Acetyl-CoA + Pyruvate (R00237, EC 4.1.3.25). Catalysed by (S)-citramalyl-CoA lyase: PJU73_00930.
